Organism: Nitrospirillum amazonense CBAmc, genome GCF_000730165.1 (Alphaproteobacteria); 23 of 26 orthologous groups of one pathway present.

- AlaS, Alanyl-tRNA synthetase (COG0013; EC 6.1.1.7): Y958_RS06100 (WP_088871294.1, 885 aa)
- AsnS, Aspartyl/asparaginyl-tRNA synthetase (COG0017; EC 6.1.1.22): Y958_RS24050 (WP_088874474.1, 336 aa)
- ArgS, Arginyl-tRNA synthetase (COG0018; EC 6.1.1.19): Y958_RS18155 (WP_088873369.1, 584 aa)
- AspS, Aspartyl-tRNA synthetase (COG0173; EC 6.1.1.12): Y958_RS19680 (WP_088873614.1, 606 aa)
- CysS, Cysteinyl-tRNA synthetase (COG0215; EC 6.1.1.16): Y958_RS06430 (WP_088871344.1, 457 aa)
- GatA, Asp-tRNAAsn/Glu-tRNAGln amidotransferase A subunit or related amidase (COG0154; EC 6.3.5.7): Y958_RS15010 (WP_088872874.1, 479 aa), Y958_RS17290 (WP_088873229.1, 494 aa), Y958_RS22830 (WP_186291569.1, 448 aa), Y958_RS30495 (WP_088875647.1, 469 aa)
- GatB, Asp-tRNAAsn/Glu-tRNAGln amidotransferase B subunit (COG0064): Y958_RS06910 (WP_004271736.1, 484 aa)
- GatC, Asp-tRNAAsn/Glu-tRNAGln amidotransferase C subunit (COG0721): Y958_RS17285 (WP_040845375.1, 95 aa)
- GlyS, Glycyl-tRNA synthetase beta subunit (COG0751; EC 6.1.1.14): Y958_RS21615 (WP_088873901.1, 714 aa)
- GlyQ, Glycyl-tRNA synthetase alpha subunit (COG0752; EC 6.1.1.14): Y958_RS21620 (WP_050898121.1, 304 aa)
- HisS, Histidyl-tRNA synthetase (COG0124; EC 6.1.1.21): Y958_RS03280 (WP_088870893.1, 457 aa)
- IleS, Isoleucyl-tRNA synthetase (COG0060; EC 6.1.1.5): Y958_RS03310 (WP_088870898.1, 955 aa)
- LeuS, Leucyl-tRNA synthetase (COG0495; EC 6.1.1.4): Y958_RS00285 (WP_088870444.1, 867 aa)
- LysS, Lysyl-tRNA synthetase (class I) (COG1384; EC 6.1.1.6): Y958_RS00805 (WP_088870522.1, 535 aa)
- MetG, Methionyl-tRNA synthetase (COG0143; EC 6.1.1.10): Y958_RS17900 (WP_088873327.1, 517 aa)
- PheS, Phenylalanyl-tRNA synthetase alpha subunit (COG0016; EC 6.1.1.20): Y958_RS02235 (WP_040843390.1, 358 aa)
- PheT, Phenylalanyl-tRNA synthetase beta subunit (COG0072; EC 6.1.1.20): Y958_RS02240 (WP_088870739.1, 797 aa)
- ProS, Prolyl-tRNA synthetase (COG0442; EC 6.1.1.15): Y958_RS20130 (WP_088873680.1, 438 aa)
- SerS, Seryl-tRNA synthetase (COG0172; EC 6.1.1.11): Y958_RS17590 (WP_088873275.1, 423 aa)
- TrpS, Tryptophanyl-tRNA synthetase (COG0180; EC 6.1.1.2): Y958_RS00135 (WP_088870420.1, 332 aa)
- TyrS, Tyrosyl-tRNA synthetase (COG0162; EC 6.1.1.1): Y958_RS21080 (WP_088873824.1, 423 aa), Y958_RS25755 (WP_088875245.1, 419 aa)
- ThrS, Threonyl-tRNA synthetase (COG0441; EC 6.1.1.3): Y958_RS00005 (WP_145619622.1, 662 aa)
- ValS, Valyl-tRNA synthetase (COG0525; EC 6.1.1.9): Y958_RS18545 (WP_088873437.1, 882 aa)
Not found in this genome: GRS1 (COG0423), LysU (COG1190), SepRS (COG2024)

Pathway or system: Aminoacyl-tRNA synthetases.
